Organism: Bifidobacterium dolichotidis. Proteins placed by automatic annotation (unreviewed entries).

Sub-pathway: L-seryl-tRNA(Sec) from L-serine and tRNA(Sec)
Step 1 of 1: serine--tRNA ligase (EC 6.1.1.11). Genes: serS (D2E26_0989, A0A430FQ44)
  tRNA(Ser) + L-serine + ATP = L-seryl-tRNA(Ser) + AMP + diphosphate + H(+) [RHEA:12292]
  tRNA(Sec) + L-serine + ATP = L-seryl-tRNA(Sec) + AMP + diphosphate + H(+) [RHEA:42580]

Pathway: selenocysteinyl-tRNA(Sec) biosynthesis (aminoacyl-trna biosynthesis) in Bifidobacterium dolichotidis.
